Organism: Tripterygium wilfordii
Source: MapMan bin assignment (PLAZA 5.0)

Genes assigned to this bin (1):
- TWI39G0013

MapMan bin: Chromatin organisation > post-translational histone modification > histone lysine methylation > class-I histone methyltransferase activities > PRC2 histone methylation complex > VRN/FIS/EMF core subcomplexes > component FIE
Identifier: 12.3.3.2.1.1.2
Parent bin: Chromatin organisation > post-translational histone modification > histone lysine methylation > class-I histone methyltransferase activities > PRC2 histone methylation complex > VRN/FIS/EMF core subcomplexes
